L-methionine biosynthesis via salvage pathway in Georgenia thermotolerans

Class: Amino-acid biosynthesis. Proteins placed by automatic annotation (unreviewed entries).

Other members. Genes: GB883_07425 (A0A7J5USA4)
